EMBL GEMs Salinimonas chungwhensis DSM 16280, a genome-scale metabolic model of Salinimonas chungwhensis DSM 16280: subsystems with one or two reactions
The model file names no subsystems; reactions are grouped by the subsystem or pathway that their identifiers have in BiGG, VMH, KEGG or MetaCyc, so a group may be only a fragment of its pathway.

Benzoate degradation
1. 3-oxoadipyl-CoA thiolase (3OXCOAT), EC 2.3.1.174
   Coenzyme A + 3-Oxoadipyl-CoA -> Acetyl-CoA + Succinyl-CoA  (cytosol)

Urea cycle and metabolism of amino groups
1. 4-Aminobutyraldehyde:NAD+ oxidoreductase (4ABUTD), EC 1.2.1.3
   4-Aminobutanal + H2O + Nicotinamide adenine dinucleotide phosphate -> 4-Aminobutanoate + 2 H+ + Nicotinamide adenine dinucleotide phosphate - reduced  (cytosol)
   Genes: WP_026294474.1

Lipids
1. Acetyl CoA C acyltransferase  decanoyl CoA (ACACT5r_1), EC 2.3.1.16
   Acetyl-CoA + Decanoyl CoA <-> 3-Oxododecanoyl-CoA + Coenzyme A  (cytosol)
2. Acyl CoA dehydrogenase  decanoyl CoA (ACOAD4_1), EC 1.1.1, 1.3.99.3
   Nicotinamide adenine dinucleotide + Decanoyl CoA <-> Trans-Dec-2-enoyl-CoA + H+ + Nicotinamide adenine dinucleotide - reduced  (cytosol)
   Genes: WP_018981691.1

Fatty Acid Degradation
1. Acyl-CoA dehydrogenase (butanoyl-CoA) (ACOAD1), EC 1.3.99.2
   Crotonoyl-CoA + H+ + Nicotinamide adenine dinucleotide - reduced -> Butanoyl-CoA + Nicotinamide adenine dinucleotide  (cytosol)
   Genes: WP_018981691.1
2. Acyl-CoA dehydrogenase (hexanoyl-CoA) (ACOAD2), EC 1.3.1.44
   H+ + Trans-Hex-2-enoyl-CoA + Nicotinamide adenine dinucleotide - reduced -> Hexanoyl-CoA (n-C6:0CoA) + Nicotinamide adenine dinucleotide  (cytosol)
   Genes: WP_018981691.1 or WP_018981858.1

Vitamins and Cofactor Biosynthesis
1. Acyl Carrier Protein Synthase (ACPS), EC 3.6.1.-
   Coenzyme A + H2O -> 2 H+ + Pantetheine 4'-phosphate + Adenosine 3',5'-bisphosphate  (cytosol)
   Genes: WP_018981726.1

Propanoate metabolism
1. Acetyl-CoA synthase (propionate) (ACS2), EC 6.2.1.17
   ATP + Coenzyme A + Propionate (n-C3:0) -> AMP + Propanoyl-CoA + Diphosphate  (cytosol)
   Genes: WP_083928632.1
2. (S)-Methylmalonate semialdehyde:NAD+ oxidoreductase (CoA-propanoylating) (MMTSAO), EC 1.2.1.27
   Coenzyme A + Nicotinamide adenine dinucleotide + (S)-Methylmalonate semialdehyde -> CO2 + Nicotinamide adenine dinucleotide - reduced + Propanoyl-CoA  (cytosol)
   Genes: WP_018981690.1

Coenzymes and prosthetic groups
1. 4 amino 5 hydroxymethyl 2 methylpyrimidine synthetase (AHMMPS_1)
   5-amino-1-(5-phospho-D-ribosyl)imidazole + H2O -> 4-Amino-5-hydroxymethyl-2-methylpyrimidine + Glycolaldehyde + 0.5 O2 + Phosphate  (cytosol)

IMP Biosynthesis
1. Phosphoribosylaminoimidazole carboxylase (AIRCr), EC 4.1.1.21
   5-amino-1-(5-phospho-D-ribosyl)imidazole + CO2 <-> 5-amino-1-(5-phospho-D-ribosyl)imidazole-4-carboxylate + H+  (cytosol)
   Genes: WP_018982580.1 and WP_018982581.1

Stickland Reaction
1. D-alanine transaminase (ALATA_D), EC 2.6.1.21
   2-Oxoglutarate + D-Alanine <-> D-Glutamate + Pyruvate  (cytosol)
   Genes: WP_018981546.1

Glycerolipid metabolism
1. Alcohol dehydrogenase  glycerol  NADP (ALCD19y), EC 1.1.1.72
   D-Glyceraldehyde + H+ + Nicotinamide adenine dinucleotide phosphate - reduced -> Glycerol + Nicotinamide adenine dinucleotide phosphate  (cytosol)
   Genes: WP_018984156.1 or WP_018984220.1
2. D-Glyceraldehyde dehydrogenase (GLYALDDr), EC 1.2.1.3
   D-Glyceraldehyde + H2O + Nicotinamide adenine dinucleotide -> (R)-Glycerate + 2 H+ + Nicotinamide adenine dinucleotide - reduced  (cytosol)
   Genes: WP_018982596.1 or WP_026294474.1

Redox Metabolism
1. Aldehyde dehydrogenase  formaldehyde  NAD (ALDD1), EC 1.2.1.46
   Formaldehyde + H2O + Nicotinamide adenine dinucleotide -> Formate + 2 H+ + Nicotinamide adenine dinucleotide - reduced  (cytosol)
   Genes: WP_018983878.1

Tryptophan metabolism
1. Aldehyde dehydrogenase (indole-3-acetaldehyde, NAD) (ALDD20x), EC 1.2.1.3
   H2O + Nicotinamide adenine dinucleotide + Indole 3 acetaldehyde -> 2 H+ + Nicotinamide adenine dinucleotide - reduced + Indole 3 acetate  (cytosol)
   Genes: WP_018982596.1
2. Tryptophan transaminase (TRPTA), EC 2.6.1.27
   2-Oxoglutarate + L-Tryptophan <-> L-Glutamate + Indolepyruvate  (cytosol)
   Genes: WP_018983639.1

Sulfur metabolism
1. Aminoacetaldehyde oxidation (ALDD31)
   Aminoacetaldehyde + H2O + Nicotinamide adenine dinucleotide -> Glycine + 2 H+ + Nicotinamide adenine dinucleotide - reduced  (cytosol)
   Genes: WP_026294474.1
2. Sulfite reductase (NADPH2) (SULRi), EC 1.8.1.2
   5 H+ + 3 Nicotinamide adenine dinucleotide phosphate - reduced + Sulfite -> 3 H2O + Hydrogen sulfide + 3 Nicotinamide adenine dinucleotide phosphate  (cytosol)
   Genes: WP_018983710.1 and WP_018983711.1

Starch metabolism
1. Amylose hydrolysis by alpha-1,4-amylase (AMYLe)
   199 H2O + Amylose (n=300 repeat units, alpha-1,4-glc) -> 100 D-Glucose + 100 Maltose  (extracellular space)
   Genes: WP_018981678.1

beta-Alanine metabolism
1. B alanine pyruvate aminotransferase (APATr), EC 2.6.1.18
   Beta-Alanine + Pyruvate <-> L-Alanine + Malonate semialdehyde  (cytosol)

Glycine, serine and threonine metabolism
1. Betaine-aldehyde dehydrogenase (BETALDHx), EC 1.2.1.8
   Betaine aldehyde + H2O + Nicotinamide adenine dinucleotide -> Glycine betaine + 2 H+ + Nicotinamide adenine dinucleotide - reduced  (cytosol)
   Genes: WP_026294518.1
2. SER AL (SER_AL), EC 4.3.1.19
   L-Serine -> H+ + Pyruvate + Ammonia  (cytosol)
   Genes: WP_018982251.1

Alternate Carbon and Nitrogen source, Amines and Polyamines Metabolism
1. Betaine-aldehyde dehydrogenase (BETALDHy), EC 1.2.1.8
   Betaine aldehyde + H2O + Nicotinamide adenine dinucleotide phosphate -> Glycine betaine + 2 H+ + Nicotinamide adenine dinucleotide phosphate - reduced  (cytosol)
   Genes: WP_026294518.1

Fatty acid synthesis
1. C180SN
   Acetoacetyl-ACP + 23 H+ + 7 Malonyl-[acyl-carrier protein] + 16 Nicotinamide adenine dinucleotide phosphate - reduced -> 7 Acyl carrier protein + 7 CO2 + 8 H2O + 16 Nicotinamide adenine dinucleotide phosphate + Octadecanoyl-ACP (n-C18:0ACP)  (cytosol)

Other Amino Acid Metabolism
1. Choline dehydrogenase (CHOLD), EC 1.1.1.1
   Choline + Nicotinamide adenine dinucleotide -> Betaine aldehyde + H+ + Nicotinamide adenine dinucleotide - reduced  (cytosol)
   Genes: WP_018981348.1 or WP_018982350.1

cyanophycin metabolism
1. Cyanophycinase (CYPHYC)
   2 H2O + Cyanophycin (multi-Larginyl-poli [L--aspartic acid]) polimer (n+2) -> L-Arginine + L-Aspartate + Cyanophycin (multi-Larginyl-poli [L--aspartic acid]) polimer (n)  (cytosol)
   Genes: WP_018984726.1
2. Cyanophycin sinthetase (CYPHYS)
   L-Arginine + L-Aspartate + 2 ATP + Cyanophycin (multi-Larginyl-poli [L--aspartic acid]) polimer (n) -> 2 ADP + 2 H+ + 2 Phosphate + Cyanophycin (multi-Larginyl-poli [L--aspartic acid]) polimer (n+2)  (cytosol)
   Genes: WP_018984725.1

Folate biosynthesis
1. Dihydroneopterin aldolase (DHNPA_1)
   Dihydroneopterin -> Glycolaldehyde + 2 Amino 4 hydroxy 6 hydroxymethyl 7 8 dihydropteridine  (cytosol)
2. Dihydropteroate synthase (DHPS)
   4-Aminobenzoate + 2 Amino 4 hydroxy 6 hydroxymethyl 7 8 dihydropteridine -> Dihydropteroate + H2O  (cytosol)
   Genes: WP_018981614.1

UTP/CTP de novo Synthesis
1. DHORD3, EC 1.3.3.1
   (S)-Dihydroorotate + Menaquinone 6 <-> Orotate + Menaquinol 6  (cytosol)

Riboflavin metabolism
1. GTP cyclohydrolase II (GTPCII)
   GTP + 3 H2O -> Formate + 2 H+ + Diphosphate + 2 5 Diamino 6 hydroxy 4 5 phosphoribosylamino pyrimidine  (cytosol)
   Genes: WP_018982962.1 or WP_018984442.1
2. Diaminohydroxyphosphoribosylaminopyrimidine deaminase (DHPPDA)
   H+ + H2O + 2 5 Diamino 6 hydroxy 4 5 phosphoribosylamino pyrimidine -> 5-Amino-6-(5'-phosphoribosylamino)uracil + Ammonium  (cytosol)
   Genes: WP_018982964.1

Tetrahydrobiopterin
1. 6,7-dihydropteridine reductase (DHPR), EC 1.5.1.34
   H+ + Nicotinamide adenine dinucleotide - reduced + 6,7-Dihydrobiopterin -> Nicotinamide adenine dinucleotide + Tetrahydrobiopterin  (cytosol)

Valine, leucine and isoleucine degradation
1. 3-hydroxyacyl-CoA dehydratase (3-hydroxyisobutyryl-CoA) (mitochondria) (ECOAH12), EC 4.2.1.17
   H2O + 2-Methylprop-2-enoyl-CoA -> (S)-3-Hydroxyisobutyryl-CoA  (cytosol)

Fatty acid activation
1. Fatty acid  CoA ligase  hexadecanoate (FACOAL160), EC 6.2.1.3
   ATP + Coenzyme A + Hexadecanoate (n-C16:0) -> AMP + Palmitoyl-CoA (n-C16:0CoA) + Diphosphate  (cytosol)
   Genes: WP_018982019.1

Fructose and mannose metabolism
1. D Fructose 1 phosphate D glyceraldehyde 3 phosphate lyase (FBA2), EC 4.1.2.13
   D-Fructose 1-phosphate <-> Dihydroxyacetone phosphate + D-Glyceraldehyde  (cytosol)
2. D sorbitol dehydrogenase  D fructose producing (SBTD_D2), EC 1.1.1.15
   Nicotinamide adenine dinucleotide + D-Sorbitol -> D-Fructose + H+ + Nicotinamide adenine dinucleotide - reduced  (cytosol)

Glucan Metabolism
1. Glucan hydrolysis by beta-1,4- and beta-1,3 glucosidase (GLS)
   3 H2O + Beta-1,3/1,4-glucan (Barley, n=4, Glc beta1->3,4 Glc) -> 4 D-Glucose  (cytosol)
   Genes: WP_018983626.1 or WP_018984256.1 or WP_083928578.1
2. Glucan hydrolysis by beta-1,4- and beta-1,3 glucosidase (GLS2)
   5 H2O + Beta-1,3/1,4-glucan (Barley, n=6, Glc beta1->3,4 Glc) -> 6 D-Glucose  (cytosol)
   Genes: WP_018983626.1 or WP_018984256.1 or WP_083928578.1

Glyoxylate Metabolism
1. Glycerate kinase (GLYCK), EC 2.7.1.31
   ATP + (R)-Glycerate -> 3-Phospho-D-glycerate + ADP + H+  (cytosol)

Glycogen Metabolism
1. Glycogen hydrolysis by samylases (GLYCOe)
   1124 H2O + Glycogen (n=1500 repeat units) (glc alpha 1,4/6 glc) -> 750 D-Glucose + 375 Maltose  (extracellular space)
   Genes: WP_018981678.1

Calvin cycle/Pentose phosphate pathway
1. Glyoxalase I; Ni-dependent (GLYOX_1), EC 4.4.1.5
   (R)-S-Lactoylglutathione <-> Reduced glutathione + Methylglyoxal  (cytosol)

Purine metabolism
1. Gnnuc (GNNUC), EC 3.2.2.8
   Guanosine + H2O -> Guanine + D-Ribose  (cytosol)
   Genes: WP_026294602.1

Butanoate metabolism
1. HCO3 equilibration reaction (HCO3E), EC 4.2.1.1
   CO2 + H2O <-> H+ + Bicarbonate  (cytosol)
   Genes: WP_018983395.1 or WP_018983396.1 (can also be spontaneous)

Terpenoid backbone biosynthesis
1. Hydroxymethylglutaryl-CoA lyase (HMGL), EC 4.1.3.4
   Hydroxymethylglutaryl CoA -> Acetoacetate + Acetyl-CoA  (cytosol)
   Genes: WP_018981420.1

Citrate cycle (TCA cycle)
1. Isocitrate dehydrogenase (NAD) (ICDHx), EC 1.1.1.41
   Isocitrate + Nicotinamide adenine dinucleotide <-> 2-Oxoglutarate + CO2 + Nicotinamide adenine dinucleotide - reduced  (cytosol)
   Genes: WP_026294630.1

Pyrimidine metabolism
1. ITP:cytidine 5'-phosphotransferase (ITCY), EC 2.7.1.48
   Cytidine + ITP -> CMP + H+ + IDP  (cytosol)
   Genes: WP_018981592.1
2. Uridine kinase (ITP:Uridine) (URIK3), EC 2.7.1.48
   ITP + Uridine -> H+ + IDP + UMP  (cytosol)
   Genes: WP_018981592.1

Channel-type facilitator
1. Potassium transport out via proton antiport (Kt3r)
   Potassium [cytosol] + H+ [extracellular space] -> H+ [cytosol] + Potassium [extracellular space]
   Genes: WP_018981869.1 or WP_018981870.1 or WP_018981871.1 or WP_018981873.1 or WP_018981874.1

Respiratory chain
1. LDH D1 (LDH_D1)
   D-Lactate + Menaquinone 6 -> Pyruvate + Menaquinol 6  (cytosol)
   Genes: WP_040610156.1

Laminarine Metabolism
1. Laminaribiase (LMN2)
   H2O + Laminaribiose -> 2 D-Glucose  (cytosol)
   Genes: WP_018983626.1 or WP_018984256.1
2. Laminarinase (extracellular) (LMNe)
   14 H2O + Laminarin (n=30 repeat units, beta -1,3 glc) -> 15 Laminaribiose  (extracellular space)
   Genes: WP_083928578.1

Polyprenyl Metabolism
1. 2C-methyl-D-erythritol 2,4 cyclodiphosphate dehydratase (MECDPDH)
   2-C-methyl-D-erythritol 2,4-cyclodiphosphate + H+ -> 1-hydroxy-2-methyl-2-(E)-butenyl 4-diphosphate + H2O  (cytosol)
   Genes: WP_018983042.1

Inositol phosphate metabolism
1. Myo Inositol 1 phosphate synthase (MI1PS), EC 5.5.1.4
   D-Glucose 6-phosphate -> 1D-myo-Inositol 1-phosphate  (cytosol)

Wood Ljungadhl Pathway
1. 5,10-methylenetetrahydrofolate reductase (Ferredoxin) Electron bifurcating (MTHFR5)
   H+ + 5,10-Methylenetetrahydrofolate + 2 Nicotinamide adenine dinucleotide - reduced + Ferredoxin (oxidized form 4:2) <-> 5-Methyltetrahydrofolate + 2 Nicotinamide adenine dinucleotide + Ferredoxin (reduced form 4:2)  (cytosol)

Other
1. Ammomnium proton dissociation (NH3c)
   H+ + Ammonia <-> Ammonium  (cytosol)
   Genes: none (spontaneous)

Biomass and maintenance functions
1. Nucleoside-triphosphatase (ATP) (NTP1), EC 3.6.4.9
   ATP + H2O -> ADP + H+ + Phosphate  (cytosol)
   Genes: WP_018981613.1 or WP_018982553.1 or WP_018983898.1
2. ATP maintenance requirement (ATPM), EC 3.6.1.15, 3.6.1.3, 3.6.1.5
   ATP + H2O -> ADP + H+ + Phosphate  (cytosol)
   Genes: none (spontaneous)

Central Metabolism
1. 3-oxoacid CoA-transferase (Succinyl-CoA: acetoacetate) (OCOAT1), EC 2.8.3.5
   Acetoacetate + Succinyl-CoA -> Acetoacetyl-CoA + Succinate  (cytosol)
   Genes: WP_018981718.1 or WP_018981719.1 or (WP_018981718.1 and WP_018981719.1)

Aromatic Acid Breakdown
1. Phenylacetic acid transport via outer membrane porin (PACt1)
   Phenylacetic acid [extracellular space] <-> Phenylacetic acid [periplasm]
   Genes: WP_018982389.1

Gluconeogenesis
1. Pyruvate dehydrogenase (lipoamide) (PDHa), EC 1.2.4.1
   H+ + Pyruvate + Lipoamide -> CO2 + S-Acetyldihydrolipoamide  (cytosol)
   Genes: WP_018983212.1
2. Pyruvate dehydrogenase (dihydrolipoamide) reversible (PDHbr), EC 2.3.1.12
   Coenzyme A + S-Acetyldihydrolipoamide <-> Acetyl-CoA + Dihydrolipoamide  (cytosol)

TCA cycle
1. Pyruvate dehydrogenase (dihydrolipoamide dehydrogenase) reversible (PDHcr), EC 1.8.1.4
   Nicotinamide adenine dinucleotide + Dihydrolipoamide -> H+ + Nicotinamide adenine dinucleotide - reduced + Lipoamide  (cytosol)
   Genes: WP_018981432.1

Homogentisate Pathway
1. L-Phenylalanine,tetrahydrobiopterin:oxygen oxidoreductase (4-hydroxylating) Phenylalanine, tyrosine and tryptophan biosynthesis EC:1.14.16.1 (PHETHPTOX)
   O2 + L-Phenylalanine + Tetrahydrobiopterin -> H2O + L-Tyrosine + 6,7-Dihydrobiopterin  (cytosol)
   Genes: WP_018984562.1

Respiration
1. Polyphosphate kinase (PPK2r)
   ATP + Diphosphate -> ADP + Inorganic triphosphate  (cytosol)
   Genes: WP_026294555.1
2. Polyphosphate kinase (PPKr)
   ATP + Phosphate -> ADP + Diphosphate  (cytosol)
   Genes: WP_026294555.1

Putative Transporters
1. 3-phenylpropionate transport via proton symport, reversible (PPPNt2r)
   H+ [extracellular space] + Phenylpropanoate [extracellular space] <-> H+ [cytosol] + Phenylpropanoate [cytosol]
   Genes: WP_018984611.1

Raffinose Metabolism
1. Raffinose hydrolyzing enzyme (RAFH), EC 3.2.1.26
   H2O + Raffinose -> D-Fructose + Melibiose  (cytosol)
   Genes: WP_018982781.1

Pentose and glucuronate interconversions
1. Ribitol transport in via proton symporter (Rbtt2)
   H+ [extracellular space] + Ribitol [extracellular space] -> H+ [cytosol] + Ribitol [cytosol]
2. Ribitol dehydrogenase (RBTDG), EC 1.1.1.56
   Nicotinamide adenine dinucleotide + Ribitol <-> H+ + Nicotinamide adenine dinucleotide - reduced + D-Ribulose  (cytosol)
   Genes: WP_018983284.1

Secondary transporters
1. D sorbitol transport in via proton symport (SBTt2)
   H+ [extracellular space] + D-Sorbitol [extracellular space] -> H+ [cytosol] + D-Sorbitol [cytosol]
   Genes: WP_018984396.1

Alanine, aspartate and glutamate metabolism
1. Serine-pyruvate aminotransferase (SPTc), EC 2.6.1.51
   Pyruvate + L-Serine <-> L-Alanine + Hydroxypyruvate  (cytosol)

Oxidoreduction of electron transfer metabolites
1. Succinyl-coA reductase (NADPH) (SSCOARy), EC 1.2.1.76
   H+ + Nicotinamide adenine dinucleotide phosphate - reduced + Succinyl-CoA <-> Coenzyme A + Nicotinamide adenine dinucleotide phosphate + Succinic semialdehyde  (cytosol)
   Genes: WP_051085022.1

SUCC transport
1. Succinate transport via ABC system (SUCCabc)
   ATP [cytosol] + H2O [cytosol] + Succinate [extracellular space] -> ADP [cytosol] + H+ [cytosol] + Phosphate [cytosol] + Succinate [cytosol]
   Genes: WP_018984144.1

Phosphate and sulfur
1. Sulfite reductase  NADPH2 (SULR_1), EC 1.8.1.2
   4 H+ + 3 Nicotinamide adenine dinucleotide phosphate - reduced + Sulfite -> 3 H2O + Hydrogen sulfide + 3 Nicotinamide adenine dinucleotide phosphate  (cytosol)
   Genes: WP_018983494.1

Cofactor and Prosthetic Group Metabolism
1. Hydrogen peroxide reductase (thioredoxin) (THIORDXi), EC 1.11.1.16
   Hydrogen peroxide + Reduced thioredoxin -> 2 H2O + Oxidized thioredoxin  (cytosol)
   Genes: WP_018982576.1 and WP_026294442.1

Nucleotides and nucleic acids
1. Uricase (URIC), EC 1.7.3.3
   2 H2O + O2 + Urate -> Allantoin + CO2 + Hydrogen peroxide  (cytosol)

Aromatic Compounds Degradation, Toluene Pathway
1. Toluene monooxygenase  pWW0 (XMO), EC 1.14.13, 1.14.13.
   H+ + Nicotinamide adenine dinucleotide - reduced + O2 + Toluene -> H2O + Nicotinamide adenine dinucleotide + Benzyl alcohol  (cytosol)